Organism: Thermogemmatispora aurantia. Proteins placed by automatic annotation (unreviewed entries).

Sub-pathway: UMP from uracil
Step 1 of 1: uracil phosphoribosyltransferase (EC 2.4.2.9). Genes: upp (KTAU_13720, A0A5J4K5C8)
  UMP + diphosphate = 5-phospho-alpha-D-ribose 1-diphosphate + uracil [RHEA:13017]

Pathway: UMP biosynthesis via salvage pathway (pyrimidine metabolism) in Thermogemmatispora aurantia.
